Propanoate metabolism - Salegentibacter sp. T436
KEGG pathway salt00640
Organism: Salegentibacter sp. T436 (Prokaryotes > Bacteria > Bacteroidota > Salegentibacter)
The steps and any description are KEGG's general ones. This genome's genes are matched to them by orthology.
Only part of this genome's gene assignments is listed here.
Class: Metabolism > Carbohydrate metabolism

## Propanoyl-CoA metabolism, propanoyl-CoA => succinyl-CoA (module M00741, partly present)
1. Propanoyl-CoA => (S)-Methylmalonyl-CoA. ATP + Propanoyl-CoA + HCO3- <=> ADP + Orthophosphate + (S)-Methylmalonyl-CoA (R01859, EC 6.4.1.3). Catalysed by propionyl-CoA carboxylase beta subunit: AO058_11585.
2. (S)-Methylmalonyl-CoA <=> (R)-Methylmalonyl-CoA. (R)-Methylmalonyl-CoA <=> (S)-Methylmalonyl-CoA (R02765, EC 5.1.99.1). Catalysed by methylmalonyl-CoA/ethylmalonyl-CoA epimerase: AO058_04320.
3. (R)-Methylmalonyl-CoA <=> Succinyl-CoA (R00833, EC 5.4.99.2). Catalysed by methylmalonyl-CoA mutase: AO058_11090, AO058_11095.

## Further reactions
* (Z)-But-2-ene-1,2,3-tricarboxylate <=> (2S,3R)-3-Hydroxybutane-1,2,3-tricarboxylate. (2S,3R)-3-Hydroxybutane-1,2,3-tricarboxylate <=> (Z)-But-2-ene-1,2,3-tricarboxylate + H2O (R04425, EC 4.2.1.99). Catalysed by aconitate hydratase A / 2-methylisocitrate dehydratase: AO058_16800.
* Propanoyl-CoA <=> Propionyladenylate. Propionyladenylate + CoA <=> AMP + Propanoyl-CoA (R00926, EC 6.2.1.1). Catalysed by acetyl-CoA synthetase: AO058_14240.
* Propionyladenylate <=> Propanoate. ATP + Propanoate <=> Diphosphate + Propionyladenylate (R01354, EC 6.2.1.1). Catalysed by acetyl-CoA synthetase: AO058_14240.
* Propanoyl phosphate <=> Propanoyl-CoA. Propanoyl-CoA + Orthophosphate <=> Propanoyl phosphate + CoA (R00921, EC 2.3.1.8). Catalysed by phosphate acetyltransferase: AO058_14175.
* Thiamin diphosphate + 2-Oxobutanoate => 2-(alpha-Hydroxypropyl)thiamine diphosphate. 2-Oxobutanoate + Thiamin diphosphate <=> 2-(alpha-Hydroxypropyl)thiamine diphosphate + CO2 (R10996, EC 1.2.4.4). Catalysed by 2-oxoisovalerate dehydrogenase E1 component: AO058_12260.
* 2-(alpha-Hydroxypropyl)thiamine diphosphate + Enzyme N6-(lipoyl)lysine <=> Enzyme N6-(S-propyldihydrolipoyl)lysine + Thiamin diphosphate (R10997, EC 1.2.4.4). Catalysed by 2-oxoisovalerate dehydrogenase E1 component: AO058_12260.
* Enzyme N6-(dihydrolipoyl)lysine => Enzyme N6-(lipoyl)lysine. Enzyme N6-(dihydrolipoyl)lysine + NAD+ <=> Enzyme N6-(lipoyl)lysine + NADH + H+ (R07618, EC 1.8.1.4). Catalysed by dihydrolipoyl dehydrogenase: AO058_06265, AO058_14615, AO058_14955.
* Propanoate <=> Propanoyl phosphate. ATP + Propanoate <=> ADP + Propanoyl phosphate (R01353, EC 2.7.2.1). Catalysed by acetate kinase: AO058_14170.
* Acetyl-CoA => Malonyl-CoA. ATP + Acetyl-CoA + HCO3- <=> ADP + Orthophosphate + Malonyl-CoA (R00742, EC 6.4.1.2). Catalysed by acetyl-CoA carboxylase, biotin carboxylase subunit: AO058_04605; acetyl-CoA carboxylase carboxyl transferase subunit alpha: AO058_16690; acetyl-CoA carboxylase carboxyl transferase subunit beta: AO058_00160; acetyl-CoA carboxylase biotin carboxyl carrier protein: AO058_04600.
* Succinate <=> Succinyl-CoA. ATP + Succinate + CoA <=> ADP + Orthophosphate + Succinyl-CoA (R00405, EC 6.2.1.5). Catalysed by succinyl-CoA synthetase alpha subunit: AO058_11840; succinyl-CoA synthetase beta subunit: sucC (AO058_16260).
* Glycerone phosphate => Methylglyoxal. Glycerone phosphate <=> Methylglyoxal + Orthophosphate (R01016, EC 4.2.3.3). Catalysed by methylglyoxal synthase: AO058_12435.
